AGORA2 Clostridium bolteae WAL 14578: Unassigned
Organism: Clostridium bolteae WAL 14578
4 reactions and 6 genes.

1. Oxaloacetate Decarboxylase, EC 1.1.1.38, 1.1.1.40, 4.1.1.-, 4.1.1.3
   H+ + Oxaloacetate -> CO2 + Pyruvate  (cytosol)
   Genes: HMPREF9472_RS13410 or (HMPREF9472_RS24975 or HMPREF9472_RS13415)
   KEGG R00219; MetaNetX MNXR102097

2. ATP:(R)-Glycerate 3-Phosphotransferase Ec:2.7.1.31
   ATP + D-glycerate -> 3-Phospho-D-glycerate + ADP + H+  (cytosol)
   Genes: HMPREF9472_RS12535 or HMPREF9472_RS12235
   MetaNetX MNXR2756

3. Isocitrate:NADP+ Oxidoreductase (Decarboxylating) Ec:1.1.1.42
   Isocitrate + NADP+ <-> oxalatosuccinate(3-) + H+ + NADPH  (cytosol)
   Genes: HMPREF9472_RS24070
   KEGG R01899; MetaNetX MNXR105340

4. Oxalosuccinate:NADP+ Oxidoreductase (Decarboxylating) Ec:1.1.1.42
   oxalatosuccinate(3-) + H+ -> 2-Oxoglutarate + CO2  (cytosol)
   Genes: HMPREF9472_RS24070
   KEGG R00268; MetaNetX MNXR105305